Organism: Tepidiforma thermophila. Proteins placed by automatic annotation (unreviewed entries).

Sub-pathway: L-homoserine from L-aspartate
Step 1 of 3: aspartate kinase (EC 2.7.2.4). Genes: A9A59_0382 (A0A2A9HB38)
  L-aspartate + ATP = 4-phospho-L-aspartate + ADP [RHEA:23776]
Step 2 of 3: aspartate-semialdehyde dehydrogenase (EC 1.2.1.11). Genes: asd (A9A59_1795, A0A2A9HHF0)
  L-aspartate 4-semialdehyde + phosphate + NADP(+) = 4-phospho-L-aspartate + NADPH + H(+) [RHEA:24284]
Step 3 of 3: homoserine dehydrogenase (EC 1.1.1.3). Genes: A9A59_0942 (A0A2A9HG05)
  L-homoserine + NADP(+) = L-aspartate 4-semialdehyde + NADPH + H(+) [RHEA:15761]

Sub-pathway: L-methionine from L-homocysteine (MetH route)
Step 1 of 1: methionine synthase (EC 2.1.1.13). Genes: A9A59_0257 (A0A2A9HAU0)
  (6S)-5-methyl-5,6,7,8-tetrahydrofolate + L-homocysteine = (6S)-5,6,7,8-tetrahydrofolate + L-methionine [RHEA:11172]

Pathway: L-methionine biosynthesis via de novo pathway (amino-acid biosynthesis) in Tepidiforma thermophila.
